Organism: Brachyspira intermedia PWSA, genome GCF_000223215.1 (Spirochaetota); 4 of 12 orthologous groups of one pathway present.

- RlmK, 23S rRNA G2069 N7-methylase RlmK or C1962 C5-methylase RlmI (COG1092; EC 2.1.1.264): BINT_RS02160 (WP_014486922.1, 290 aa)
  guanosine(2069) in 23S rRNA + S-adenosyl-L-methionine = N(2)-methylguanosine(2069) in 23S rRNA + S-adenosyl-L-homocysteine + H(+)
- RlmN, 23S rRNA A2503 and tRNA A37 adenine C2-methylase RlmN (COG0820; EC 2.1.1.192): BINT_RS05220 (WP_014487505.1, 342 aa)
  (1) adenosine(2503) in 23S rRNA + 2 reduced [2Fe-2S]-[ferredoxin] + 2 S-adenosyl-L-methionine = 2-methyladenosine(2503) in 23S rRNA + 5'-deoxyadenosine + L-methionine + 2 oxidized [2Fe-2S]-[ferredoxin] + S-adenosyl-L-homocysteine. (2) adenosine(37) in tRNA + 2 reduced [2Fe-2S]-[ferredoxin] + 2 S-adenosyl-L-methionine = 2-methyladenosine(37) in tRNA + 5'-deoxyadenosine + L-methionine + 2 oxidized [2Fe-2S]-[ferredoxin] + S-adenosyl-L-homocysteine
- RlhA, 23S rRNA C2501 and tRNA U34 5'-hydroxylation protein RlhA/YrrN/YrrO (COG0826): BINT_RS00760 (WP_014486644.1, 721 aa), BINT_RS05350 (WP_014487531.1, 411 aa)
- RluA, 23S rRNA- or tRNA-specific pseudouridine synthase RluA (COG0564; EC 5.4.99.28;EC 5.4.99.29): BINT_RS04490 (WP_014487367.1, 238 aa), BINT_RS06815 (WP_041177316.1, 346 aa), BINT_RS10020 (WP_014488461.1, 217 aa), BINT_RS13665 (WP_014489158.1, 329 aa)
  uridine(32) in tRNA = pseudouridine(32) in tRNA; uridine(746) in 23S rRNA = pseudouridine(746) in 23S rRNA
Not found in this genome: RlmE (COG0293), RlmF (COG3129), RlmH (COG1576), RlmJ (COG2961), RlmL (COG0116), RlmM (COG2933), MrnC (COG1939), YhaM (COG3481)

Pathway or system: 23S rRNA modification.
